# RNA biosynthesis > RNA polymerase III-dependent transcription > TATA-box-binding protein (TBP)

Organism: Elaeis guineensis
Source: MapMan bin assignment (PLAZA 5.0)

Genes assigned to this bin (4):
- p5.00_sc00041_p0016
- p5.00_sc00145_p0013
- p5.00_sc00217_p0001
- p5.00_sc02357_p0001

Identifier: 15.4.1
Parent bin: RNA biosynthesis > RNA polymerase III-dependent transcription
